# Protein homeostasis > ubiquitin-proteasome system > ubiquitin-fold protein conjugation > Cullin-based ubiquitylation complexes > CUL3-BTB E3 ubiquitin ligase complexes > BTB/POZ substrate adaptor activities > substrate adaptor (NCL/NCH)

Organism: Lolium perenne
Source: MapMan bin assignment (PLAZA 5.0)

Genes assigned to this bin (1):
- V3.Lp_chr4_0G24226

Identifier: 19.2.2.8.2.2.9
Parent bin: Protein homeostasis > ubiquitin-proteasome system > ubiquitin-fold protein conjugation > Cullin-based ubiquitylation complexes > CUL3-BTB E3 ubiquitin ligase complexes > BTB/POZ substrate adaptor activities
